LPS lipid A biosynthesis in Billgrantia endophytica

Class: Bacterial outer membrane biogenesis. Proteins placed by automatic annotation (unreviewed entries).

Member: glucosamine-1-phosphate N-acetyltransferase (EC 2.3.1.157); UDP-N-acetylglucosamine diphosphorylase (EC 2.7.7.23). Genes: glmU (C1H69_12815, A0A2N7U2S2)
  alpha-D-glucosamine 1-phosphate + acetyl-CoA = N-acetyl-alpha-D-glucosamine 1-phosphate + CoA + H(+) [RHEA:13725]
  N-acetyl-alpha-D-glucosamine 1-phosphate + UTP + H(+) = UDP-N-acetyl-alpha-D-glucosamine + diphosphate [RHEA:13509]
Member: UDP-3-O-(3-hydroxymyristoyl)glucosamine N-acyltransferase (EC 2.3.1.191). Genes: lpxD (C1H69_07355, A0A2N7U6X1)
  a UDP-3-O-[(3R)-3-hydroxyacyl]-alpha-D-glucosamine + a (3R)-hydroxyacyl-[ACP] = a UDP-2-N,3-O-bis[(3R)-3-hydroxyacyl]-alpha-D-glucosamine + holo-[ACP] + H(+) [RHEA:53836]
Member: lipid-A-disaccharide synthase (EC 2.4.1.182). Genes: lpxB (C1H69_07340, A0A2N7U6Z4)
  a lipid X + a UDP-2-N,3-O-bis[(3R)-3-hydroxyacyl]-alpha-D-glucosamine = a lipid A disaccharide + UDP + H(+) [RHEA:67828]
